UDP-N-acetyl-alpha-D-glucosamine biosynthesis in Pseudolactococcus plantarum

Class: Nucleotide-sugar biosynthesis. Proteins placed by automatic annotation (unreviewed entries).

Sub-pathway: UDP-N-acetyl-alpha-D-glucosamine from N-acetyl-alpha-D-glucosamine 1-phosphate
Step 1 of 1: UDP-N-acetylglucosamine diphosphorylase (EC 2.7.7.23); glucosamine-1-phosphate N-acetyltransferase (EC 2.3.1.157). Genes: glmU (RU87_GL001422, A0A2A5S0E3)
  N-acetyl-alpha-D-glucosamine 1-phosphate + UTP + H(+) = UDP-N-acetyl-alpha-D-glucosamine + diphosphate [RHEA:13509]
  alpha-D-glucosamine 1-phosphate + acetyl-CoA = N-acetyl-alpha-D-glucosamine 1-phosphate + CoA + H(+) [RHEA:13725]
